DTDP-L-rhamnose biosynthesis in Granulicella rosea

Class: Carbohydrate biosynthesis. Proteins placed by automatic annotation (unreviewed entries).

Member: dTDP-4-dehydrorhamnose 3,5-epimerase (EC 5.1.3.13). Genes: SAMN05421770_10997 (A0A239M5D1)
  dTDP-4-dehydro-6-deoxy-alpha-D-glucose = dTDP-4-dehydro-beta-L-rhamnose [RHEA:16969]
Member: dTDP-4-dehydrorhamnose reductase (EC 1.1.1.133). Genes: SAMN05421770_10996 (A0A239M3Z5)
  dTDP-beta-L-rhamnose + NADP(+) = dTDP-4-dehydro-beta-L-rhamnose + NADPH + H(+) [RHEA:21796]
